# Photosynthesis > calvin cycle > ribulose-1,5-bisphosphat carboxylase/oxygenase (RuBisCo) activity > RuBisCo assembly > CPN60 chaperonin heterodimer > subunit alpha

Organism: Trochodendron aralioides
Source: MapMan bin assignment (PLAZA 5.0)

Genes assigned to this bin (4):
TAR623G1740, TAR633G1914, TAR636G0674, TAR636G3112

Identifier: 1.2.1.2.1.1
Parent bin: Photosynthesis > calvin cycle > ribulose-1,5-bisphosphat carboxylase/oxygenase (RuBisCo) activity > RuBisCo assembly > CPN60 chaperonin heterodimer
